Organism: Pyrobaculum arsenaticum. Proteins placed by automatic annotation (unreviewed entries).

Member: 2-(3-amino-3-carboxypropyl)histidine synthase (EC 2.5.1.108). Genes: HC235_05220 (A0A7L4PA74)
  L-histidyl-[translation elongation factor 2] + S-adenosyl-L-methionine = 2-[(3S)-amino-3-carboxypropyl]-L-histidyl-[translation elongation factor 2] + S-methyl-5'-thioadenosine + H(+) [RHEA:36783]
Other members. Genes: dph5 (HC235_07760, A0A7L4PAX5)

Pathway: peptidyl-diphthamide biosynthesis (protein modification) in Pyrobaculum arsenaticum.
